Organism: Hordeum vulgare
Source: MapMan bin assignment (PLAZA 5.0)

Genes assigned to this bin (2):
- Horvu_MOREX_4H01G173600
- Horvu_MOREX_5H01G242700

MapMan bin: Carbohydrate metabolism > nucleotide sugar biosynthesis > UDP-N-acetylglucosamine biosynthesis > de novo biosynthesis > glutamine:fructose-6-phosphate amidotransferase
Identifier: 3.13.9.1.1
Parent bin: Carbohydrate metabolism > nucleotide sugar biosynthesis > UDP-N-acetylglucosamine biosynthesis > de novo biosynthesis
